A KEGG organism pathway
Organism: Fibrobacter succinogenes (Prokaryotes > Bacteria > Fibrobacterota > Fibrobacter)
Genes are placed on KEGG's reference pathway by orthology. The organism may not use every step.

[Genes]
  Fisuc_1953: RNA polymerase, sigma 32 subunit, RpoH [K03086]
  Fisuc_0850: RNA polymerase, sigma 32 subunit, RpoH [K03086]
  Fisuc_1673: putative RNA polymerase, sigma 70 family subunit [K03086]
  Fisuc_0696: RNA polymerase, sigma 32 subunit, RpoH [K03086]
  Fisuc_1239: RNA polymerase, sigma 54 subunit, RpoN [K03092]

The pathway described above: Flagellar assembly - Fibrobacter succinogenes
KEGG pathway fsu02040
Class: Cellular Processes > Cell motility
